DUMP biosynthesis in Cercocebus atys

Class: Pyrimidine metabolism. Proteins placed by automatic annotation (unreviewed entries).

Sub-pathway: dUMP from dCTP (dUTP route)
Step 2 of 2: dUTP diphosphatase (EC 3.6.1.23). Genes: ENSCATG00000035911.1 (A0A2K5MI39), ENSCATG00000038736.1 (A0A2K5N128)
  dUTP + H2O = dUMP + diphosphate + H(+) [RHEA:10248]
